LPS core biosynthesis in Brevundimonas subvibrioides ATCC 15264

Class: Bacterial outer membrane biogenesis. Proteins placed by automatic annotation (unreviewed entries).

Member: lipid IVA 3-deoxy-D-manno-octulosonic acid transferase (EC 2.4.99.12). Genes: Bresu_1852 (D9QHJ7)
  lipid IVA (E. coli) + CMP-3-deoxy-beta-D-manno-octulosonate = alpha-Kdo-(2->6)-lipid IVA (E. coli) + CMP + H(+) [RHEA:28066]
